Glutathione metabolism - Campylobacter upsaliensis
KEGG pathway cux00480
Organism: Campylobacter upsaliensis (Prokaryotes > Bacteria > Campylobacterota > Campylobacter)
Derived from the reference map by orthology, which does not show that the pathway is active here.
Class: Metabolism > Metabolism of other amino acids

## Reactions
* Cys-Gly => Glycine + L-Cysteine. Cys-Gly + H2O <=> L-Cysteine + Glycine (R00899, EC 3.4.11.1, 3.4.13.-). Catalysed by leucyl aminopeptidase: CUP3940_0647; dipeptidase D: pepD (CUP3940_1161).
* R-S-Cysteinylglycine => S-Substituted L-cysteine + Glycine. R-S-Cysteinylglycine + H2O <=> S-Substituted L-cysteine + Glycine (R04951, EC 3.4.11.1, 3.4.13.-). Catalysed by leucyl aminopeptidase: CUP3940_0647; dipeptidase D: pepD.
* NADP+ => NADPH. Isocitrate + NADP+ <=> 2-Oxoglutarate + CO2 + NADPH + H+ (R00267, EC 1.1.1.42). Catalysed by isocitrate dehydrogenase: icd (CUP3940_0788).
